A KEGG organism pathway
Organism: Pedobacter mucosus (Prokaryotes > Bacteria > Bacteroidota > Pedobacter)
Projected from a reference pathway through KEGG orthologs, so not all of it need apply to this organism.

## Reaction sequence 1
1) L-Glutamate => L-Glutamyl-tRNA(Glu). tRNA(Glu) + L-Glutamate + ATP <=> L-Glutamyl-tRNA(Glu) + Diphosphate + AMP (R05578, EC 6.1.1.17). Catalysed by glutamyl-tRNA synthetase: gltX (LOK61_17120).
2) L-Glutamyl-tRNA(Glu) => (S)-4-Amino-5-oxopentanoate. L-Glutamyl-tRNA(Glu) + NADPH + H+ <=> (S)-4-Amino-5-oxopentanoate + tRNA(Glu) + NADP+ (R04109, EC 1.2.1.70). Catalysed by glutamyl-tRNA reductase: hemA (LOK61_00950).
3) (S)-4-Amino-5-oxopentanoate => 5-Aminolevulinate. 5-Aminolevulinate <=> (S)-4-Amino-5-oxopentanoate (R02272, EC 5.4.3.8). Catalysed by glutamate-1-semialdehyde 2,1-aminomutase: hemL (LOK61_00965).
4) 5-Aminolevulinate => Porphobilinogen. 2 5-Aminolevulinate <=> Porphobilinogen + 2 H2O (R00036, EC 4.2.1.24). Catalysed by porphobilinogen synthase: hemB (LOK61_00960).
5) Porphobilinogen => Hydroxymethylbilane. 4 Porphobilinogen + H2O <=> Hydroxymethylbilane + 4 Ammonia (R00084, EC 2.5.1.61). Catalysed by hydroxymethylbilane synthase: hemC (LOK61_00955).
6) Hydroxymethylbilane => Uroporphyrinogen III. Hydroxymethylbilane <=> Uroporphyrinogen III + H2O (R03165, EC 4.2.1.75). Catalysed by uroporphyrinogen-III synthase: LOK61_19825.
7) Uroporphyrinogen III => Coproporphyrinogen III. Uroporphyrinogen III <=> Coproporphyrinogen III + 4 CO2 (R03197, EC 4.1.1.37). Catalysed by uroporphyrinogen decarboxylase: hemE (LOK61_00985).
8) Coproporphyrinogen III => Protoporphyrinogen IX. Coproporphyrinogen III + Oxygen <=> Protoporphyrinogen IX + 2 CO2 + 2 H2O (R03220, EC 1.3.3.3). Catalysed by coproporphyrinogen III oxidase: hemF (LOK61_06925). Alternatively: Coproporphyrinogen III + 2 S-Adenosyl-L-methionine <=> Protoporphyrinogen IX + 2 CO2 + 2 L-Methionine + 2 5'-Deoxyadenosine (R06895, EC 1.3.98.3). Catalysed by oxygen-independent coproporphyrinogen III oxidase: hemN (LOK61_02780).
9) Protoporphyrinogen IX => Protoporphyrin. Protoporphyrinogen IX + 3 Acceptor <=> Protoporphyrin + 3 Reduced acceptor (R12605, EC 1.3.99.-). Catalysed by protoporphyrinogen IX oxidase: LOK61_00990.
10) Protoporphyrin => Heme. Protoporphyrin + Fe2+ <=> Heme + 2 H+ (R00310, EC 4.98.1.1). Catalysed by protoporphyrin/coproporphyrin ferrochelatase: hemH (LOK61_20670).

## Further reactions
- Uroporphyrinogen III => Precorrin 2. 2 S-Adenosyl-L-methionine + Uroporphyrinogen III <=> 2 S-Adenosyl-L-homocysteine + Precorrin 2 (R03194, EC 2.1.1.107). Catalysed by uroporphyrin-III C-methyltransferase: cobA (LOK61_00380), cobA (LOK61_10655), cobA (LOK61_10625).
- Cob(II)yrinate a,c diamide => Adenosyl cobyrinate a,c diamide. 2 ATP + 2 Cob(II)yrinate a,c diamide + [Reduced NADPH---hemoprotein reductase] <=> 2 Triphosphate + 2 Adenosyl cobyrinate a,c diamide + [Oxidized NADPH---hemoprotein reductase] (R12184, EC 2.5.1.17). Catalysed by cob(I)alamin adenosyltransferase: LOK61_07720.
- Coproporphyrin III => Fe-coproporphyrin III. Fe-coproporphyrin III + 2 H+ <=> Coproporphyrin III + Fe2+ (R11329, EC 4.99.1.9). Catalysed by protoporphyrin/coproporphyrin ferrochelatase: hemH.
- Cob(I)yrinate a,c diamide => Adenosyl cobyrinate a,c diamide. Cob(I)yrinate a,c diamide + ATP <=> Adenosyl cobyrinate a,c diamide + Triphosphate (R05220, EC 2.5.1.17). Catalysed by cob(I)alamin adenosyltransferase: LOK61_07720.
- Uroporphyrinogen I => Coproporphyrinogen I. Uroporphyrinogen I <=> Coproporphyrinogen I + 4 CO2 (R04972, EC 4.1.1.37). Catalysed by uroporphyrinogen decarboxylase: hemE.
- Protoporphyrin => Magnesium protoporphyrin. ATP + Protoporphyrin + Magnesium cation + H2O <=> ADP + Orthophosphate + Magnesium protoporphyrin + 2 H+ (R03877, EC 6.6.1.1). Catalysed by magnesium chelatase subunit I: LOK61_15485.
- Bilirubin beta-diglucuronide => D-Urobilinogen. Bilirubin beta-diglucuronide + 2 H2O + 3 Reduced acceptor <=> D-Urobilinogen + 2 D-Glucuronate + 3 Acceptor (R04979, EC 3.2.1.31). Catalysed by beta-glucuronidase: LOK61_05515.
- Heme => Heme O. Heme + H2O + trans,trans-Farnesyl diphosphate <=> Heme O + Diphosphate (R07411, EC 2.5.1.141). Catalysed by heme o synthase: cyoE (LOK61_15300).
- Heme O => Heme A. Heme O + H2O + 2 Acceptor <=> Heme A + 2 Reduced acceptor (R07412, EC 1.17.99.9). Catalysed by heme a synthase: LOK61_15305.
- Cob(I)alamin => Cobamide coenzyme. ATP + Cob(I)alamin <=> Triphosphate + Cobamide coenzyme (R01492, EC 2.5.1.17). Catalysed by cob(I)alamin adenosyltransferase: LOK61_07720.
- Cobinamide => Adenosyl cobinamide. ATP + Cobinamide <=> Triphosphate + Adenosyl cobinamide (R07268, EC 2.5.1.17). Catalysed by cob(I)alamin adenosyltransferase: LOK61_07720.

Name of this pathway: Porphyrin metabolism - Pedobacter mucosus
KEGG pathway pmuo00860
Class: Metabolism > Metabolism of cofactors and vitamins

## Modules complete in this genome
- Heme biosynthesis, plants and bacteria, glutamate => heme (M00121)
